# Protein biosynthesis > organelle machinery > mitochondrial ribosome > large ribosomal subunit proteome > component mtRPL2-C-terminal

Organism: Setaria viridis
Source: MapMan bin assignment (PLAZA 5.0)

Genes assigned to this bin (2):
- LOC117852301 (large ribosomal subunit protein uL2m)
- LOC117845573 (large ribosomal subunit protein uL2m)

Identifier: 17.7.1.1.3
Parent bin: Protein biosynthesis > organelle machinery > mitochondrial ribosome > large ribosomal subunit proteome
